Pyridoxal 5'-phosphate salvage pathway

Organism: Brassica napus
Source: Plant Reactome R-BNA-1119534; GO: pyridoxal 5'-phosphate salvage (GO:0009443)

Inferred computationally, by protein orthology, from the curated rice pathway; names of forms and residue numbers follow that pathway's proteins.

Parent pathway: Cofactor biosyntheses

Steps, following the curated links (steps without a link are placed after those that make their inputs):

1. ATP+pyridoxamine->ADP+pyridoxamine 5'-phosphate
Reaction: ATP + PXA → PXAP + ADP
Takes place in: cytosol
Enzyme or catalyst: Homologues of pyridoxal kinase (LOC_OS12G40830.1), pyridoxal kinase activity (EC 2.7.1.35)
Where:
  PXA = pyridoxamine
  PXAP = pyridoxamine 5'-phosphate
  Homologues of pyridoxal kinase (LOC_OS12G40830.1) = any of LOC106441228, LOC106445882
Leads to: step 2

2. Pyridoxamine-phosphate oxidase
Reaction: PXAP + H2O + O2 → H2O2 + NH3 + PXLP
Takes place in: cytosol
Enzyme or catalyst: pyridoxal 5'-phosphate synthase, pyridoxamine phosphate oxidase activity (EC 1.4.3.5)
Where:
  PXLP = pyridoxal 5'-phosphate(2-)
  pyridoxal 5'-phosphate synthase = any of Homologues of pyridoxamine 5'-phosphate oxidase family protein (LOC_OS03G02450.1), Homologues of pyridoxamine 5'-phosphate oxidase family protein (LOC_OS02G05500.1), Homologues of pyridoxamine 5'-phosphate oxidase family protein (LOC_OS10G23120.1)
  Homologues of pyridoxamine 5'-phosphate oxidase family protein (LOC_OS03G02450.1) = any of GSBRNA2T00037251001, LOC106453233
  Homologues of pyridoxamine 5'-phosphate oxidase family protein (LOC_OS02G05500.1) = any of GSBRNA2T00137308001, BNAC06G08870D, LOC106421835, BNAA01G25330D, GSBRNA2T00038223001, BNAC03G41910D, GSBRNA2T00077504001, LOC106397167
  Homologues of pyridoxamine 5'-phosphate oxidase family protein (LOC_OS10G23120.1) = any of LOC111214078, LOC106388489

3. pyridoxal 5'-phosphate synthase
Reaction: PDXP + O2 → H2O2 + PXLP
Takes place in: cytosol
Enzyme or catalyst: pyridoxal 5'-phosphate synthase, pyridoxamine phosphate oxidase activity (EC 1.4.3.5)
Where:
  PDXP = pyridoxine 5'-phosphate

4. Pyridoxal kinase
Reaction: ATP + PXL → ADP + PXLP
Takes place in: cytosol
Enzyme or catalyst: Homologues of pyridoxal kinase (LOC_OS12G40830.1), pyridoxal kinase activity (EC 2.7.1.35)
Where:
  PXL = pyridoxal

Participating genes (14): BNAA01G25330D, BNAC03G41910D, BNAC06G08870D, GSBRNA2T00037251001, GSBRNA2T00038223001, GSBRNA2T00077504001, GSBRNA2T00137308001, LOC106388489, LOC106397167, LOC106421835, LOC106441228, LOC106445882, LOC106453233, LOC111214078